Organism: Secale cereale
Source: MapMan bin assignment (PLAZA 5.0)

Genes assigned to this bin (1):
- GWHGASIY026119

MapMan bin: DNA damage response > mismatch repair (MMR) > MSH2-x mismatch repair heterodimer components > component MSH6
Identifier: 14.7.1.3
Parent bin: DNA damage response > mismatch repair (MMR) > MSH2-x mismatch repair heterodimer components
